Chorismate biosynthesis in Billgrantia pellis

Class: Metabolic intermediate biosynthesis. Proteins placed by automatic annotation (unreviewed entries).

Sub-pathway: chorismate from D-erythrose 4-phosphate and phosphoenolpyruvate
Step 1 of 7: 3-deoxy-7-phosphoheptulonate synthase (EC 2.5.1.54). Genes: F0A17_15315 (A0A7V7FYK7), F0A17_12585 (A0A7V7FZR1)
  D-erythrose 4-phosphate + phosphoenolpyruvate + H2O = 7-phospho-2-dehydro-3-deoxy-D-arabino-heptonate + phosphate [RHEA:14717]
Step 2 of 7: 3-dehydroquinate synthase (EC 4.2.3.4). Genes: aroB (F0A17_12445, A0A7V7KI47)
  7-phospho-2-dehydro-3-deoxy-D-arabino-heptonate = 3-dehydroquinate + phosphate [RHEA:21968]
Step 3 of 7: 3-dehydroquinate dehydratase (EC 4.2.1.10). Genes: aroQ (F0A17_20000, A0A7V7FWM5)
  3-dehydroquinate = 3-dehydroshikimate + H2O [RHEA:21096]
Step 4 of 7: shikimate dehydrogenase (NADP(+)) (EC 1.1.1.25). Genes: aroE (F0A17_09380, A0A7V7G4D1)
  shikimate + NADP(+) = 3-dehydroshikimate + NADPH + H(+) [RHEA:17737]
Step 5 of 7: shikimate kinase (EC 2.7.1.71). Genes: aroK (F0A17_12450, A0A7V7KHG3)
  shikimate + ATP = 3-phosphoshikimate + ADP + H(+) [RHEA:13121]
Step 6 of 7: 3-phosphoshikimate 1-carboxyvinyltransferase (EC 2.5.1.19). Genes: aroA (F0A17_02650, A0A7V7G3A6)
  3-phosphoshikimate + phosphoenolpyruvate = 5-O-(1-carboxyvinyl)-3-phosphoshikimate + phosphate [RHEA:21256]
Step 7 of 7: chorismate synthase (EC 4.2.3.5). Genes: aroC (F0A17_06145, A0A7V7KG77)
  5-O-(1-carboxyvinyl)-3-phosphoshikimate = chorismate + phosphate [RHEA:21020]
